Pathway: Styrene degradation - Limosilactobacillus portuensis
KEGG pathway lpor00643
Organism: Limosilactobacillus portuensis (Prokaryotes > Bacteria > Bacilli > Limosilactobacillus)
Projected from a reference pathway through KEGG orthologs, so not all of it need apply to this organism.
Class: Metabolism > Xenobiotics biodegradation and metabolism

Reactions:
  Acrylamide => Acrylic acid. Acrylic acid + Ammonia <=> Acrylamide + H2O (R05551, EC 3.5.1.4). Catalysed by amidase: PRK60_03930.
  2-Phenylacetamide => Phenylacetic acid. 2-Phenylacetamide + H2O <=> Phenylacetic acid + Ammonia (R02540, EC 3.5.1.4). Catalysed by amidase: PRK60_03930.
